Organism: Eucalyptus grandis
Source: MapMan bin assignment (PLAZA 5.0)

Genes assigned to this bin (9):
Eucgr.H00087 Eucgr.K01974 Eucgr.L02670 LOC104414362 LOC104415137 LOC104419089 LOC104427578 LOC104441583 LOC104441585

MapMan bin: Secondary metabolism > phenolics > flavonoid biosynthesis > chalcones > chalcone synthase activity > chalcone synthase (CHS)
Identifier: 9.2.2.2.1.1
Parent bin: Secondary metabolism > phenolics > flavonoid biosynthesis > chalcones > chalcone synthase activity
